Glycine and Serine Metabolism in Dethiobacter alkaliphilus AHT 1
Subsystem of EMBL GEMs Dethiobacter alkaliphilus AHT 1, a genome-scale metabolic model of Dethiobacter alkaliphilus AHT 1. It holds 7 reactions and 7 genes.
The model file names no subsystems; reactions are grouped by the subsystem or pathway that their identifiers have in BiGG, VMH, KEGG or MetaCyc, so a group may be only a fragment of its pathway.

1. Glycerate kinase, EC 2.7.1.31
   ATP + (R)-Glycerate -> D-Glycerate 2-phosphate + ADP + H+  (cytosol)
   Genes: WP_008513811.1

2. Phosphoglycerate dehydrogenase, EC 1.1.1.95
   3-Phospho-D-glycerate + Nicotinamide adenine dinucleotide -> 3-Phosphohydroxypyruvate + H+ + Nicotinamide adenine dinucleotide - reduced  (cytosol)
   Genes: WP_008514154.1

3. Phosphoserine transaminase, EC 2.6.1.52
   3-Phosphohydroxypyruvate + L-Glutamate -> 2-Oxoglutarate + O-Phospho-L-serine  (cytosol)
   Genes: WP_008516638.1

4. Phosphoserine phosphatase (L-serine), EC 3.1.3.3
   H2O + O-Phospho-L-serine -> Phosphate + L-Serine  (cytosol)
   Genes: WP_008517207.1

5. Glycine hydroxymethyltransferase, reversible, EC 2.1.2.1
   L-Serine + 5,6,7,8-Tetrahydrofolate <-> Glycine + H2O + 5,10-Methylenetetrahydrofolate  (cytosol)
   Genes: WP_008516586.1

6. L-serine deaminase, EC 4.3.1.19
   L-Serine -> Ammonium + Pyruvate  (cytosol)
   Genes: WP_008517425.1

7. L-threonine dehydrogenase, EC 1.1.1.103
   Nicotinamide adenine dinucleotide + L-Threonine -> L-2-Amino-3-oxobutanoate + H+ + Nicotinamide adenine dinucleotide - reduced  (cytosol)
   Genes: WP_083798822.1